One subsystem of AGORA2 Escherichia coli ERR2221401, a genome-scale metabolic model of Escherichia coli ERR2221401, version 2.01: 9 reactions and 10 genes.

1. (S)-3-Hydroxybutanoyl-coa[c] 3-epimerase, EC 5.1.2.3
   (S)-3-hydroxybutanoyl-CoA(4-) <=> (R)-3-hydroxybutanoyl-CoA(4-)  (cytosol)
   Genes: ERR2221401.contigs.RAST.CDS.4270 or ERR2221401.contigs.RAST.CDS.3456
   MetaNetX MNXR6494

2. Acetyl-CoA:acetoacetyl-CoA transferase, reversible, EC 2.8.3.8
   Acetoacetyl-CoA + Acetate <=> Acetoacetate + Acetyl-CoA  (cytosol)
   Genes: (ERR2221401.contigs.RAST.CDS.2380 or ERR2221401.contigs.RAST.CDS.4146) and (ERR2221401.contigs.RAST.CDS.2380 or ERR2221401.contigs.RAST.CDS.4147)
   MetaNetX MNXR340

3. (R)-3-Hydroxybutanoate:NAD+ oxidoreductase, EC 1.1.1.30
   (R)-3-hydroxybutyrate + NAD+ <=> Acetoacetate + H+ + NADH  (cytosol)
   Genes: ERR2221401.contigs.RAST.CDS.1068
   MetaNetX MNXR943

4. Acetyl-CoA:butyrate-CoA transferase, reversible, EC 2.8.3.8
   Acetate + Butanoyl-CoA <=> Acetyl-CoA + Butyrate  (cytosol)
   Genes: (ERR2221401.contigs.RAST.CDS.2380 or ERR2221401.contigs.RAST.CDS.4147) and (ERR2221401.contigs.RAST.CDS.2380 or ERR2221401.contigs.RAST.CDS.4146)
   MetaNetX MNXR980

5. glutaryl-CoA dehydrogenase, EC 1.3.8.6
   FAD + glutaryl-CoA(5-) + H+ => crotonoyl-CoA(4-) + CO2 + FADH2  (cytosol)
   MetaNetX MNXR83034

6. acyl-CoA dehydrogenase (butanoyl-CoA), EC 1.3.8.1
   crotonoyl-CoA(4-) + H+ + NADH <=> Butanoyl-CoA + NAD+  (cytosol)
   Genes: ERR2221401.contigs.RAST.CDS.2123
   MetaNetX MNXR410

7. malate decarboxylating oxidoreductase (decarboxylating), EC 1.1.1.83
   D-Malate + NAD+ => CO2 + NADH + Pyruvate  (cytosol)
   Genes: ERR2221401.contigs.RAST.CDS.1717 and ERR2221401.contigs.RAST.CDS.1717
   MetaNetX MNXR3382

8. succinate-semialdehyde dehydrogenase (NAD), reversible, EC 1.2.1.16, 1.2.1.24
   H2O + NAD+ + Succinic semialdehyde <=> 2 H+ + NADH + Succinate  (cytosol)
   Genes: ERR2221401.contigs.RAST.CDS.2523
   MetaNetX MNXR4909

9. succinate-semialdehyde dehydrogenase (NADP), reversible, EC 1.2.1.16
   H2O + NADP+ + Succinic semialdehyde <=> 2 H+ + NADPH + Succinate  (cytosol)
   Genes: ERR2221401.contigs.RAST.CDS.989
   MetaNetX MNXR4910

Subsystem: Butanoate metabolism